One subsystem of AGORA2 Paraclostridium bifermentans SU1074NT, a genome-scale metabolic model of Paraclostridium bifermentans SU1074NT, version 2.01: 12 reactions and 11 genes.
Reactions are grouped by the subsystem they have in other AGORA2 strains.

reaction | equation | compartment | EC | gene rule | PMID
2-oxoglutarate synthase (rev) | Carbon dioxide + Reduced ferredoxin + Succinyl-CoA <-> 2-Oxoglutarate + Coenzyme A + Oxidized ferredoxin + proton | cytoplasm | 1.2.7.3 | Paraclostridium_bifermentans_SU1074NT__.RAST.CDS.1614 or Paraclostridium_bifermentans_SU1074NT__.RAST.CDS.741 or Paraclostridium_bifermentans_SU1074NT__.RAST.CDS.1616 or Paraclostridium_bifermentans_SU1074NT__.RAST.CDS.739 or Paraclostridium_bifermentans_SU1074NT__.RAST.CDS.740 or Paraclostridium_bifermentans_SU1074NT__.RAST.CDS.1615 or Paraclostridium_bifermentans_SU1074NT__.RAST.CDS.742 or Paraclostridium_bifermentans_SU1074NT__.RAST.CDS.1613 | -
succinate dehyrdogenase | Flavin adenine dinucleotide reduced + Ubiquinone-8 <-> Flavin adenine dinucleotide oxidized + Ubiquinol-8 | cytoplasm | 1.3.99.1 | - | -
Aconitase | Citrate <-> Isocitrate | cytoplasm | 4.2.1.3 | - | -
Isocitrate Dehydrogenase (NADP) | Isocitrate + Nicotinamide adenine dinucleotide phosphate -> 2-Oxoglutarate + Carbon dioxide + Nicotinamide adenine dinucleotide phosphate - reduced | cytoplasm | 1.1.1.42 | - | -
citrate synthase | Acetyl-CoA + Water + Oxaloacetate -> Citrate + Coenzyme A + proton | cytoplasm | 2.3.3.1, 2.3.3.16, 2.3.3.3 | - | -
fumarate reductase | 2-Demethylmenaquinol 8 + Fumarate -> 2-Demethylmenaquinone 8 + Succinate | cytoplasm | 1.3.99.1 | - | -
succinate dehydrogenase | Flavin adenine dinucleotide oxidized + Succinate <-> Flavin adenine dinucleotide reduced + Fumarate | cytoplasm | 1.3.5.2 | - | -
fumarate reductase | Fumarate + Ubiquinol-8 -> Ubiquinone-8 + Succinate | cytoplasm | 1.3.99.1 | - | -
succinate dehydrogenase (irreversible) | Ubiquinone-8 + Succinate -> Fumarate + Ubiquinol-8 | cytoplasm | 1.3.5.2 | - | -
Fumarase | Fumarate + Water <-> L-malate | cytoplasm | 4.2.1.2 | Paraclostridium_bifermentans_SU1074NT__.RAST.CDS.1407 or Paraclostridium_bifermentans_SU1074NT__.RAST.CDS.1408 | -
Malate Dehydrogenase | L-malate + Nicotinamide adenine dinucleotide <-> proton + Nicotinamide adenine dinucleotide - reduced + Oxaloacetate | cytoplasm | 1.1.1.299, 1.1.1.37 | - | -
phosphoenolpyruvate carboxykinase | ATP + Oxaloacetate <-> ADP + Carbon dioxide + Phosphoenolpyruvate | cytoplasm | 4.1.1.49 | Paraclostridium_bifermentans_SU1074NT__.RAST.CDS.75 | -

Subsystem: Citric acid cycle